Morphine addiction - Talpa occidentalis (Iberian mole)
KEGG pathway tod05032
Organism: Talpa occidentalis (Iberian mole) (Eukaryotes > Animals > Mammals > Eulipotyphla)
Genes are placed on KEGG's reference pathway by orthology. The organism may not use every step.
Class: Human Diseases > Substance dependence

Interactions and regulation (reference wiring, genes placed by orthology)
* 4-Aminobutanoate activates GABRA6 group (GABRA6, GABRA1, GABRA5, GABRA3, GABRA4, GABRA2, GABRB2, GABRB3, GABRB1, GABRG2, GABRG3, GABRG1, GABRD, GABRE, GABRQ, GABRP, GABRR1, GABRR2, GABRR3) and GABBR2/GABBR1.
* GABBR2/GABBR1 activates GNAI3 group (GNAI3, GNAI1, GNAI2, GNAO1, GNB1, GNB2, GNB3, GNB4, GNB5, GNG2, GNG3, GNG4, GNG5, GNG7, GNG8, GNG10, GNG11, GNG12, GNG14, GNGT1, GNGT2, 119238256 [GNG10]).
* GNAI3 group activates KCNJ6.
* Morphine sulfate (USP)/Morphine hydrochloride hydrate (JP19)/Morphine (BAN) activates OPRM1.
* OPRM1 activates GNAI3 group.
* GNAI3 group activates KCNJ3 group (KCNJ3, KCNJ6, KCNJ9, KCNJ5).
* GNAI3 group inhibits ADCY1 group (ADCY1, ADCY2, ADCY3, ADCY4, ADCY5, ADCY6, ADCY7, ADCY8, ADCY9) and CACNA1A/CACNA1B.
* ADCY1 group activates 3',5'-Cyclic AMP.
* 3',5'-Cyclic AMP activates PRKACB/PRKACA.
* GRK3 group (GRK3, GRK2, GRK5, GRK6, GRK4) activates OPRM1 by phosphorylation.
* OPRM1 activates 119236959 [GNAS]/119236970 [GNAS].
* GNAI3 group activates ADCY1 group.
* PRKACB/PRKACA activates GNAI3 group by phosphorylation.
* 119236959 [GNAS]/119236970 [GNAS] activates ADCY1 group.
* Dopamine activates DRD1.
* DRD1 activates 119236959 [GNAS]/119236970 [GNAS].
* ARRB2/ARRB1 binds OPRM1.
* PRKCA/PRKCB/PRKCG activates ADCY1 group.
* PRKCA/PRKCB/PRKCG activates GNAI3 group by phosphorylation.
* Adenosine activates ADORA1.

Genes
* GRK3 (119244788): beta-adrenergic receptor kinase 2 isoform X2 [K00910; EC 2.7.11.15]
* GRK2 (119249919): beta-adrenergic receptor kinase 1 isoform X1 [K00910; EC 2.7.11.15]
* PRKCA (119231758): protein kinase C alpha type [K02677; EC 2.7.11.13]
* DRD1 (119235677): dopamine receptor D1 [K04144]
* OPRM1 (119253007): mu-type opioid receptor [K04215]
* ADORA1 (119233997): adenosine receptor A1 [K04265]
* CACNA1A (119241018): voltage-dependent P/Q-type calcium channel subunit alpha-1A isoform X2 [K04344]
* PRKACB (119236720): cAMP-dependent protein kinase catalytic subunit beta isoform X2 [K04345; EC 2.7.11.11]
* PRKACA (119241031): cAMP-dependent protein kinase catalytic subunit alpha isoform X1 [K04345; EC 2.7.11.11]
* GNG12 (119236596): guanine nucleotide-binding protein G(I)/G(S)/G(O) subunit gamma-12 [K04347]
* GNG14 (119240995): putative guanine nucleotide-binding protein G(I)/G(S)/G(O) subunit gamma-14 [K04347]
* ARRB2 (119232829): beta-arrestin [K04439]
* ARRB1 (119255631): beta-arrestin [K04439]
* GNAO1 (119249230): guanine nucleotide-binding protein G(o) subunit alpha isoform X1 [K04534]
* GNB1 (119235240): guanine nucleotide-binding protein G(I)/G(S)/G(T) subunit beta-1 [K04536]
* GNB2 (119241578): guanine nucleotide-binding protein G(I)/G(S)/G(T) subunit beta-2 [K04537]
* GNB4 (119257308): guanine nucleotide-binding protein subunit beta-4 [K04538]
* GNB5 (119238634): guanine nucleotide-binding protein subunit beta-5 isoform X1 [K04539]
* GNG3 (119250114): guanine nucleotide-binding protein G(I)/G(S)/G(O) subunit gamma-3 [K04540]
* GNG4 (119245241): guanine nucleotide-binding protein G(I)/G(S)/G(O) subunit gamma-4 [K04541]
* GNG5 (119236993): guanine nucleotide-binding protein G(I)/G(S)/G(O) subunit gamma-5 [K04542]
* GNG7 (119240544): guanine nucleotide-binding protein G(I)/G(S)/G(O) subunit gamma-7 [K04543]
* GNG8 (119250456): guanine nucleotide-binding protein G(I)/G(S)/G(O) subunit gamma-8 isoform X1 [K04544]
* GNG10 (119230380): guanine nucleotide-binding protein G(I)/G(S)/G(O) subunit gamma-10 [K04545]
* 119238256: guanine nucleotide-binding protein G(I)/G(S)/G(O) subunit gamma-10-like [K04545]
* GNG11 (119242272): guanine nucleotide-binding protein G(I)/G(S)/G(O) subunit gamma-11 [K04546]
* GNGT1 (119242246): guanine nucleotide-binding protein G(T) subunit gamma-T1 isoform X2 [K04548]
* GNGT2 (119231337): guanine nucleotide-binding protein G(I)/G(S)/G(O) subunit gamma-T2 [K04549]
* GABBR2 (119231419): gamma-aminobutyric acid type B receptor subunit 2 [K04615]
* GABBR1 (119251948): gamma-aminobutyric acid type B receptor subunit 1 isoform X2 [K04615]
* GNAI3 (119235137): guanine nucleotide-binding protein G(i) subunit alpha-3 [K04630]
* GNAI1 (119244853): guanine nucleotide-binding protein G(i) subunit alpha-1 isoform X1 [K04630]
* GNAI2 (119260497): guanine nucleotide-binding protein G(i) subunit alpha-2 [K04630]
* 119236959: LOW QUALITY PROTEIN: guanine nucleotide-binding protein G(s) subunit alpha isoforms XLas-like [K04632]
* 119236970: neuroendocrine secretory protein 55-like [K04632]
* CACNA1B (119230884): LOW QUALITY PROTEIN: voltage-dependent N-type calcium channel subunit alpha-1B [K04849]
* KCNJ3 (119254758): G protein-activated inward rectifier potassium channel 1 isoform X1 [K04997]
* KCNJ5 (119240842): G protein-activated inward rectifier potassium channel 4 [K04999]
* KCNJ6 (119257080): G protein-activated inward rectifier potassium channel 2 [K05000]
* KCNJ9 (119242297): G protein-activated inward rectifier potassium channel 3 [K05002]
* GABRA6 (119235561): gamma-aminobutyric acid receptor subunit alpha-6 [K05175]
* GABRA1 (119236423): gamma-aminobutyric acid receptor subunit alpha-1 [K05175]
* GABRA5 (119245200): gamma-aminobutyric acid receptor subunit alpha-5 [K05175]
* GABRA3 (119245820): LOW QUALITY PROTEIN: gamma-aminobutyric acid receptor subunit alpha-3 [K05175]
* GABRA4 (119260650): gamma-aminobutyric acid receptor subunit alpha-4 [K05175]
* GABRA2 (119261019): gamma-aminobutyric acid receptor subunit alpha-2 [K05175]
* GABRB2 (119236448): gamma-aminobutyric acid receptor subunit beta-2 isoform X1 [K05181]
* GABRB3 (119244368): gamma-aminobutyric acid receptor subunit beta-3 isoform X1 [K05181]
* GABRB1 (119261325): gamma-aminobutyric acid receptor subunit beta-1 [K05181]
* GABRD (119235926): LOW QUALITY PROTEIN: gamma-aminobutyric acid receptor subunit delta [K05184]
* GABRE (119246420): gamma-aminobutyric acid receptor subunit epsilon [K05185]
* GABRG2 (119236445): gamma-aminobutyric acid receptor subunit gamma-2 isoform X1 [K05186]
* GABRG3 (119245143): gamma-aminobutyric acid receptor subunit gamma-3 [K05186]
* GABRG1 (119260272): gamma-aminobutyric acid receptor subunit gamma-1 [K05186]
* GABRP (119235461): gamma-aminobutyric acid receptor subunit pi [K05189]
* GABRR1 (119252688): gamma-aminobutyric acid receptor subunit rho-1 [K05190]
* GABRR2 (119253383): gamma-aminobutyric acid receptor subunit rho-2 [K05190]
* GABRR3 (119258145): LOW QUALITY PROTEIN: gamma-aminobutyric acid receptor subunit rho-3 [K05190]
* GABRQ (119246419): gamma-aminobutyric acid receptor subunit theta [K05192]
* GNB3 (119247771): guanine nucleotide-binding protein G(I)/G(S)/G(T) subunit beta-3 [K07825]
* GNG2 (119239088): guanine nucleotide-binding protein G(I)/G(S)/G(O) subunit gamma-2 [K07826]
* ADCY1 (119231485): adenylate cyclase type 1 isoform X1 [K08041; EC 4.6.1.1]
* ADCY2 (119260631): adenylate cyclase type 2 isoform X1 [K08042; EC 4.6.1.1]
* ADCY3 (119259500): adenylate cyclase type 3 [K08043; EC 4.6.1.1]
* ADCY4 (119238960): adenylate cyclase type 4 isoform X1 [K08044; EC 4.6.1.1]
* ADCY5 (119257456): adenylate cyclase type 5 [K08045; EC 4.6.1.1]
* ADCY6 (119247875): adenylate cyclase type 6 isoform X2 [K08046; EC 4.6.1.1]
* ADCY7 (119249160): adenylate cyclase type 7 [K08047; EC 4.6.1.1]
* ADCY8 (119237825): adenylate cyclase type 8 isoform X1 [K08048; EC 4.6.1.1]
* ADCY9 (119241983): adenylate cyclase type 9 [K08049; EC 4.6.1.1]
* GRK5 (119233347): G protein-coupled receptor kinase 5 [K08291; EC 2.7.11.16]
* GRK6 (119236985): G protein-coupled receptor kinase 6 isoform X1 [K08291; EC 2.7.11.16]
* GRK4 (119261280): G protein-coupled receptor kinase 4 [K08291; EC 2.7.11.16]
* PDE4B (119235076): cAMP-specific 3',5'-cyclic phosphodiesterase 4B isoform X6 [K13293; EC 3.1.4.53]
* PDE4A (119240946): cAMP-specific 3',5'-cyclic phosphodiesterase 4A isoform X1 [K13293; EC 3.1.4.53]
* PDE4C (119241119): cAMP-specific 3',5'-cyclic phosphodiesterase 4C [K13293; EC 3.1.4.53]
* 119260262: cAMP-specific 3',5'-cyclic phosphodiesterase 4D isoform X1 [K13293; EC 3.1.4.53]
* PDE3B (119255494): LOW QUALITY PROTEIN: cGMP-inhibited 3',5'-cyclic phosphodiesterase 3B [K13296; EC 3.1.4.17]
* PDE11A (119255975): dual 3',5'-cyclic-AMP and -GMP phosphodiesterase 11A [K13298; EC 3.1.4.17, 3.1.4.35]
* PDE1C (119244250): dual specificity calcium/calmodulin-dependent 3',5'-cyclic nucleotide phosphodiesterase 1C isoform X6 [K13755; EC 3.1.4.17]
* PDE1B (119248017): dual specificity calcium/calmodulin-dependent 3',5'-cyclic nucleotide phosphodiesterase 1B isoform X1 [K13755; EC 3.1.4.17]
* PDE1A (119255999): dual specificity calcium/calmodulin-dependent 3',5'-cyclic nucleotide phosphodiesterase 1A isoform X2 [K13755; EC 3.1.4.17]
* SLC32A1 (119254308): vesicular inhibitory amino acid transporter [K15015]
* PDE2A (119255600): cGMP-dependent 3',5'-cyclic phosphodiesterase isoform X3 [K18283; EC 3.1.4.17]
* PDE7A (119241022): high affinity cAMP-specific 3',5'-cyclic phosphodiesterase 7A isoform X1 [K18436; EC 3.1.4.53]
* PDE7B (119252899): cAMP-specific 3',5'-cyclic phosphodiesterase 7B isoform X1 [K18436; EC 3.1.4.53]
* PDE8A (119244248): high affinity cAMP-specific and IBMX-insensitive 3',5'-cyclic phosphodiesterase 8A [K18437; EC 3.1.4.53]
* PDE8B (119260571): LOW QUALITY PROTEIN: high affinity cAMP-specific and IBMX-insensitive 3',5'-cyclic phosphodiesterase 8B [K18437; EC 3.1.4.53]
* PDE10A (119253039): cAMP and cAMP-inhibited cGMP 3',5'-cyclic phosphodiesterase 10A isoform X6 [K18438; EC 3.1.4.17, 3.1.4.35]
* PDE3A (119247652): cGMP-inhibited 3',5'-cyclic phosphodiesterase 3A [K19021; EC 3.1.4.17]
* PRKCB (119241818): protein kinase C beta type isoform X2 [K19662; EC 2.7.11.13]
* PRKCG (119249714): protein kinase C gamma type [K19663; EC 2.7.11.13]
